MapMan bin: Cell division > DNA replication > organelle machinery
Species: Chenopodium quinoa
Database: MapMan bin assignment (MapMan store resource 546)
Identifier: 13.1.6
Parent bin: Cell division > DNA replication
Child terms with annotated genes: Cell division > DNA replication > organelle machinery > DNA polymerase (POP) (2); Cell division > DNA replication > organelle machinery > DNA primase and helicase (TWINKLE) (2); Cell division > DNA replication > organelle machinery > DNA gyrase complex (4); Cell division > DNA replication > organelle machinery > type-Ia DNA topoisomerase (4); Cell division > DNA replication > organelle machinery > single-stranded DNA (ssDNA) maintenance (11); Cell division > DNA replication > organelle machinery > RNA primer removal (4); Cell division > DNA replication > organelle machinery > DNA recombination (13); Cell division > DNA replication > organelle machinery > genome stability maintenance (14)

Cell division > DNA replication > organelle machinery > DNA polymerase (POP) (2):
aur62018343-ra, aur62030324-ra

Cell division > DNA replication > organelle machinery > DNA primase and helicase (TWINKLE) (2):
aur62025821-ra aur62029886-ra

Cell division > DNA replication > organelle machinery > DNA gyrase complex (4):
- aur62014305-ra
- aur62030314-ra
- aur62018352-ra
- aur62034097-ra

Cell division > DNA replication > organelle machinery > type-Ia DNA topoisomerase (4):
aur62043895-ra, aur62028071-ra, aur62020658-ra, aur62044451-ra

Cell division > DNA replication > organelle machinery > single-stranded DNA (ssDNA) maintenance (11):
aur62033255-ra, aur62033887-ra, aur62000718-ra, aur62032259-ra, aur62032179-ra, aur62011944-ra, aur62005246-ra, aur62021340-ra, aur62031374-ra, aur62036939-ra, aur62031373-ra

Cell division > DNA replication > organelle machinery > RNA primer removal (4):
- aur62002375-ra
- aur62004659-ra
- aur62023806-ra
- aur62023576-ra

Cell division > DNA replication > organelle machinery > DNA recombination (13):
- aur62038556-ra
- aur62038558-ra
- aur62038547-ra
- aur62006560-ra
- aur62038549-ra
- aur62028826-ra
- aur62000215-ra
- aur62005735-ra
- aur62013398-ra
- aur62013396-ra
- aur62032914-ra
- aur62005721-ra
- aur62028836-ra

Cell division > DNA replication > organelle machinery > genome stability maintenance (14):
aur62011461-ra aur62014143-ra aur62016594-ra aur62017157-ra aur62022239-ra aur62022260-ra aur62024524-ra aur62026116-ra aur62029049-ra aur62031953-ra aur62033945-ra aur62035647-ra aur62038508-ra aur62042836-ra
